# Fructose and mannose metabolism - Campylobacter helveticus
KEGG pathway chv00051
Organism: Campylobacter helveticus (Prokaryotes > Bacteria > Campylobacterota > Campylobacter)
The steps and any description are KEGG's general ones. This genome's genes are matched to them by orthology.
Class: Metabolism > Carbohydrate metabolism

Reactions:
D-Mannose 6-phosphate <=> D-Mannose 1-phosphate (R01818, EC 5.4.2.8). Catalysed by phosphomannomutase / phosphoglucomutase: CHELV3228_0157.
GDP-4-dehydro-6-deoxy-D-mannose => GDP-L-fucose. GDP-L-fucose + NADP+ <=> GDP-4-dehydro-6-deoxy-D-mannose + NADPH + H+ (R05692, EC 1.1.1.271). Catalysed by GDP-L-fucose synthase: CHELV3228_0212.
D-Fructose 1,6-bisphosphate => D-Fructose 6-phosphate. D-Fructose 1,6-bisphosphate + H2O <=> D-Fructose 6-phosphate + Orthophosphate (R00762, EC 3.1.3.11). Catalysed by fructose-1,6-bisphosphatase I: fbp (CHELV3228_0922).
D-Fructose 1,6-bisphosphate <=> D-Glyceraldehyde 3-phosphate. D-Fructose 1,6-bisphosphate <=> Glycerone phosphate + D-Glyceraldehyde 3-phosphate (R01068, EC 4.1.2.13). Catalysed by fructose-bisphosphate aldolase, class II: fbaA (CHELV3228_1579).
D-Glyceraldehyde 3-phosphate <=> Glycerone phosphate (R01015, EC 5.3.1.1). Catalysed by triosephosphate isomerase (TIM): tpiA (CHELV3228_0163).
D-Fructose 1-phosphate <=> Glycerone phosphate + D-Glyceraldehyde (R02568, EC 4.1.2.13). Catalysed by fructose-bisphosphate aldolase, class II: fbaA.
D-Allose 6-phosphate <=> D-Allulose 6-phosphate (R09030, EC 5.3.1.6). Catalysed by ribose 5-phosphate isomerase B: rpiB (CHELV3228_1249).
